# DNA damage response > nucleotide excision repair (NER) > multi-functional TFIIh complex > core module

Organism: Acer truncatum
Source: MapMan bin assignment (PLAZA 5.0)

DNA damage response > nucleotide excision repair (NER) > multi-functional TFIIh complex > core module > subunit XPD (1):
- Atru.chr5.1425

DNA damage response > nucleotide excision repair (NER) > multi-functional TFIIh complex > core module > subunit SSL1 (1):
- Atru.chr3.3681

DNA damage response > nucleotide excision repair (NER) > multi-functional TFIIh complex > core module > subunit SSL2/XPB (1):
- Atru.chr9.2153

DNA damage response > nucleotide excision repair (NER) > multi-functional TFIIh complex > core module > subunit TFB1 (2):
Atru.chr2.3847, Atru.chr12.1053

DNA damage response > nucleotide excision repair (NER) > multi-functional TFIIh complex > core module > subunit TFB2 (1):
- Atru.chr10.1909

DNA damage response > nucleotide excision repair (NER) > multi-functional TFIIh complex > core module > subunit TFB4 (1):
- Atru.chr13.1437_Atru.chr13.1438

DNA damage response > nucleotide excision repair (NER) > multi-functional TFIIh complex > core module > subunit TFB5 (1):
Atru.chr9.1458

Identifier: 14.6.3.2
Parent bin: DNA damage response > nucleotide excision repair (NER) > multi-functional TFIIh complex
Child terms with annotated genes: DNA damage response > nucleotide excision repair (NER) > multi-functional TFIIh complex > core module > subunit XPD (1); DNA damage response > nucleotide excision repair (NER) > multi-functional TFIIh complex > core module > subunit SSL1 (1); DNA damage response > nucleotide excision repair (NER) > multi-functional TFIIh complex > core module > subunit SSL2/XPB (1); DNA damage response > nucleotide excision repair (NER) > multi-functional TFIIh complex > core module > subunit TFB1 (2); DNA damage response > nucleotide excision repair (NER) > multi-functional TFIIh complex > core module > subunit TFB2 (1); DNA damage response > nucleotide excision repair (NER) > multi-functional TFIIh complex > core module > subunit TFB4 (1); DNA damage response > nucleotide excision repair (NER) > multi-functional TFIIh complex > core module > subunit TFB5 (1)
